Path2Models BMID000000140310: D-Glutamine and D-glutamate metabolism
Organism: Herpetosiphon aurantiacus (strain ATCC 23779 / DSM 785)
6 reactions and 20 genes.
The model assigns no subsystems; reactions are grouped by the KEGG pathway of their KEGG reaction, so a group may be only a fragment of its pathway. Arrows are two-way because the pipeline did not curate directions.

- H(+) + ADP + phosphate + UDP-N-acetylmuramoyl-L-alanyl-D-glutamate(4-) ⇌ UDP-N-acetylmuramoyl-L-alaninate(3-) + ATP + D-glutamate in the intracellular. UDP-N-acetylmuramoyl-L-alanine:D-glutamate ligase(ADP-forming) (EC 6.3.2.9), encoded by Haur_3514 or MetaCyc_GHYA_3551_MONOMER. KEGG R02783.
- L-glutamate ⇌ D-glutamate in the intracellular. glutamate racemase (EC 5.1.1.3), encoded by Haur_4214 or MetaCyc_GHYA_4261_MONOMER. KEGG R00260.
- H(+) + UDP-N-acetylmuramoyl-L-alaninate(3-) + ADP + phosphate ⇌ ATP + L-alanine zwitterion + UDP-N-acetyl-alpha-D-muramate in the intracellular. UDP-N-acetylmuramate:L-alanine ligase (ADP-forming) (EC 6.3.2.8), encoded by Haur_3509 or MetaCyc_GHYA_3546_MONOMER. KEGG R03193.
- H2O + L-glutamine zwitterion ⇌ NH4(+) + L-glutamate in the intracellular. L-Glutamine amidohydrolase (EC 1.4.1.13, 1.4.7.1, 3.5.1.2, 3.5.1.38, 4.3.3.6, 6.3.5.4, 6.3.5.5), encoded by Haur_1141 or Haur_4032 or MetaCyc_GHYA_60_MONOMER or MetaCyc_GHYA_1866_MONOMER or MetaCyc_GHYA_2656_MONOMER or MetaCyc_GHYA_3396_MONOMER or MetaCyc_GHYA_3850_MONOMER or MetaCyc_GHYA_4047_MONOMER or MetaCyc_GHYA_4289_MONOMER or MetaCyc_GHYA_3623_MONOMER or MetaCyc_GHYA_3752_MONOMER or MetaCyc_GHYA_4531_MONOMER. KEGG R00256.
- H2O + NAD(+) + L-glutamate ⇌ H(+) + NADH(2-) + NH4(+) + 2-oxoglutarate in the intracellular. L-glutamate:NAD+ oxidoreductase (deaminating) (EC 1.4.1.2, 1.4.1.3, 1.4.1.4), encoded by Haur_4511 or Haur_3670. KEGG R00243.
- H2O + NADP(+) + L-glutamate ⇌ H(+) + NH4(+) + 2-oxoglutarate + NADPH in the intracellular. L-Glutamate:NADP+ oxidoreductase (deaminating) (EC 1.4.1.13, 1.4.1.2, 1.4.1.3, 1.4.1.4), encoded by Haur_4511 or Haur_3670. KEGG R00248.